Organism: Micromonospora acroterricola. Proteins placed by automatic annotation (unreviewed entries).

Member: glycine hydroxymethyltransferase (EC 2.1.2.1). Genes: glyA (DKT68_26010, A0A317CZB4), glyA (DKT68_12515, A0A317D3U7)
  (6R)-5,10-methylene-5,6,7,8-tetrahydrofolate + glycine + H2O = (6S)-5,6,7,8-tetrahydrofolate + L-serine [RHEA:15481]
Member: methylenetetrahydrofolate reductase (NADH) (EC 1.5.1.54); methylenetetrahydrofolate reductase [NAD(P)H] (EC 1.5.1.20). Genes: metF (DKT68_09035, A0A317D769)
  (6S)-5-methyl-5,6,7,8-tetrahydrofolate + NAD(+) = (6R)-5,10-methylene-5,6,7,8-tetrahydrofolate + NADH + H(+) [RHEA:19821]
Member: methylenetetrahydrofolate dehydrogenase (NADP(+)) (EC 1.5.1.5); methenyltetrahydrofolate cyclohydrolase (EC 3.5.4.9). Genes: folD (DKT68_30040, A0A317CQC2)
  (6R)-5,10-methylene-5,6,7,8-tetrahydrofolate + NADP(+) = (6R)-5,10-methenyltetrahydrofolate + NADPH [RHEA:22812]
  (6R)-5,10-methenyltetrahydrofolate + H2O = (6R)-10-formyltetrahydrofolate + H(+) [RHEA:23700]

Pathway: tetrahydrofolate interconversion (one-carbon metabolism) in Micromonospora acroterricola.
